# RNA biosynthesis > organelle machinery > RNA polymerase activities > plastid-encoded RNA polymerase (PEP) complex > essential co-factor components > component PAP8/TAC6

Organism: Beta vulgaris subsp. vulgaris
Source: MapMan bin assignment (MapMan store resource 534)

Genes assigned to this bin (1):
- bv1_010130_zthe

Identifier: 15.6.1.2.2.8
Parent bin: RNA biosynthesis > organelle machinery > RNA polymerase activities > plastid-encoded RNA polymerase (PEP) complex > essential co-factor components
